L-homocysteine biosynthesis in Aspergillus ibericus CBS 121593

Class: Amino-acid biosynthesis. Proteins placed by automatic annotation (unreviewed entries).

Sub-pathway: L-homocysteine from S-adenosyl-L-homocysteine
Step 1 of 1: adenosylhomocysteinase (EC 3.13.2.1). Genes: BO80DRAFT_429601 (A0A395GJW5)
  S-adenosyl-L-homocysteine + H2O = L-homocysteine + adenosine [RHEA:21708]
